Pathway: Lysine biosynthesis - Wigglesworthia glossinidia endosymbiont of Glossina morsitans morsitan
KEGG pathway wgl00300
Organism: Wigglesworthia glossinidia endosymbiont of Glossina morsitans morsitan (Prokaryotes > Bacteria > Enterobacteria > Wigglesworthia)
Projected from a reference pathway through KEGG orthologs, so not all of it need apply to this organism.
Class: Metabolism > Amino acid metabolism

Lysine biosynthesis, succinyl-DAP pathway, aspartate => lysine (module M00016, partly present)
Step 1: L-Aspartate => 4-Phospho-L-aspartate. ATP + L-Aspartate <=> ADP + 4-Phospho-L-aspartate (R00480, EC 2.7.2.4). Catalysed by bifunctional aspartokinase / homoserine dehydrogenase 1: thrA (WIGMOR_0153).
Step 2: 4-Phospho-L-aspartate => L-Aspartate 4-semialdehyde. L-Aspartate 4-semialdehyde + Orthophosphate + NADP+ <=> 4-Phospho-L-aspartate + NADPH + H+ (R02291, EC 1.2.1.11). Catalysed by aspartate-semialdehyde dehydrogenase: asd (WIGMOR_0317).
Step 3: L-Aspartate 4-semialdehyde => (2S,4S)-4-Hydroxy-2,3,4,5-tetrahydrodipicolinate. L-Aspartate 4-semialdehyde + Pyruvate <=> (2S,4S)-4-Hydroxy-2,3,4,5-tetrahydrodipicolinate + H2O (R10147, EC 4.3.3.7). Catalysed by 4-hydroxy-tetrahydrodipicolinate synthase: dapA (WIGMOR_0437).
Step 4: (2S,4S)-4-Hydroxy-2,3,4,5-tetrahydrodipicolinate => 2,3,4,5-Tetrahydrodipicolinate. 2,3,4,5-Tetrahydrodipicolinate + NAD+ + H2O <=> (2S,4S)-4-Hydroxy-2,3,4,5-tetrahydrodipicolinate + NADH + H+ (R04198, EC 1.17.1.8). Catalysed by 4-hydroxy-tetrahydrodipicolinate reductase: dapB (WIGMOR_0027). Alternatively: 2,3,4,5-Tetrahydrodipicolinate + NADP+ + H2O <=> (2S,4S)-4-Hydroxy-2,3,4,5-tetrahydrodipicolinate + NADPH + H+ (R04199, EC 1.17.1.8). Catalysed by 4-hydroxy-tetrahydrodipicolinate reductase: dapB.
Step 5: 2,3,4,5-Tetrahydrodipicolinate => N-Succinyl-2-L-amino-6-oxoheptanedioate. Succinyl-CoA + 2,3,4,5-Tetrahydrodipicolinate + H2O <=> CoA + N-Succinyl-2-L-amino-6-oxoheptanedioate (R04365, EC 2.3.1.117). Catalysed by 2,3,4,5-tetrahydropyridine-2,6-dicarboxylate N-succinyltransferase: dapD (WIGMOR_0372).
Step 6: N-Succinyl-2-L-amino-6-oxoheptanedioate <=> N-Succinyl-LL-2,6-diaminoheptanedioate. Reaction R04475. No gene is listed for this step.
Step 7: N-Succinyl-LL-2,6-diaminoheptanedioate => LL-2,6-Diaminoheptanedioate. N-Succinyl-LL-2,6-diaminoheptanedioate + H2O <=> Succinate + LL-2,6-Diaminoheptanedioate (R02734, EC 3.5.1.18). Catalysed by succinyl-diaminopimelate desuccinylase: dapE (WIGMOR_0496).
Step 8: LL-2,6-Diaminoheptanedioate <=> meso-2,6-Diaminoheptanedioate (R02735, EC 5.1.1.7). Catalysed by diaminopimelate epimerase: dapF (WIGMOR_0508).
Step 9: meso-2,6-Diaminoheptanedioate => L-Lysine. Reaction R00451. No gene is listed for this step.

Further reactions
- meso-2,6-Diaminoheptanedioate => UDP-N-acetylmuramoyl-L-alanyl-gamma-D-glutamyl-meso-2,6-diaminopimelate. ATP + UDP-N-acetylmuramoyl-L-alanyl-D-glutamate + meso-2,6-Diaminoheptanedioate <=> ADP + Orthophosphate + UDP-N-acetylmuramoyl-L-alanyl-gamma-D-glutamyl-meso-2,6-diaminopimelate (R02788, EC 6.3.2.13). Catalysed by UDP-N-acetylmuramoyl-L-alanyl-D-glutamate--2,6-diaminopimelate ligase: murE (WIGMOR_0574).
- UDP-N-acetylmuramoyl-L-alanyl-gamma-D-glutamyl-meso-2,6-diaminopimelate => UDP-N-acetylmuramoyl-L-alanyl-D-glutamyl-6-carboxy-L-lysyl-D-alanyl-D-alanine. ATP + UDP-N-acetylmuramoyl-L-alanyl-gamma-D-glutamyl-meso-2,6-diaminopimelate + D-Alanyl-D-alanine <=> ADP + Orthophosphate + UDP-N-acetylmuramoyl-L-alanyl-D-glutamyl-6-carboxy-L-lysyl-D-alanyl-D-alanine (R04617, EC 6.3.2.10). Catalysed by UDP-N-acetylmuramoyl-tripeptide--D-alanyl-D-alanine ligase: murF (WIGMOR_0575).
- L-Homoserine <=> L-Aspartate 4-semialdehyde. L-Homoserine + NAD+ <=> L-Aspartate 4-semialdehyde + NADH + H+ (R01773, EC 1.1.1.3). Catalysed by bifunctional aspartokinase / homoserine dehydrogenase 1: thrA.
- L-Homoserine <=> L-Aspartate 4-semialdehyde. L-Homoserine + NADP+ <=> L-Aspartate 4-semialdehyde + NADPH + H+ (R01775, EC 1.1.1.3). Catalysed by bifunctional aspartokinase / homoserine dehydrogenase 1: thrA.
